Organism: Alteromonas australica. Proteins placed by automatic annotation (unreviewed entries).

Member: glycine hydroxymethyltransferase (EC 2.1.2.1). Genes: glyA (EP13_12570, A0A075NXP6)
  (6R)-5,10-methylene-5,6,7,8-tetrahydrofolate + glycine + H2O = (6S)-5,6,7,8-tetrahydrofolate + L-serine [RHEA:15481]
Member: methylenetetrahydrofolate reductase (NADH) (EC 1.5.1.54); methylenetetrahydrofolate reductase [NAD(P)H] (EC 1.5.1.20). Genes: metF (EP13_17005, A0A075P5N3)
  (6S)-5-methyl-5,6,7,8-tetrahydrofolate + NAD(+) = (6R)-5,10-methylene-5,6,7,8-tetrahydrofolate + NADH + H(+) [RHEA:19821]
Member: methenyltetrahydrofolate cyclohydrolase (EC 3.5.4.9); methylenetetrahydrofolate dehydrogenase (NADP(+)) (EC 1.5.1.5). Genes: folD (EP13_12870, A0A075P850)
  (6R)-5,10-methenyltetrahydrofolate + H2O = (6R)-10-formyltetrahydrofolate + H(+) [RHEA:23700]
  (6R)-5,10-methylene-5,6,7,8-tetrahydrofolate + NADP(+) = (6R)-5,10-methenyltetrahydrofolate + NADPH [RHEA:22812]

Pathway: tetrahydrofolate interconversion (one-carbon metabolism) in Alteromonas australica.
